# Glycolysis / Gluconeogenesis - Cyanistes caeruleus (blue tit)
KEGG pathway ccae00010
Organism: Cyanistes caeruleus (blue tit) (Eukaryotes > Animals > Birds > Passeriformes)
Derived from the reference map by orthology, which does not show that the pathway is active here.
Class: Metabolism > Carbohydrate metabolism

Glycolysis is the process of converting glucose into pyruvate and generating small amounts of ATP (energy) and NADH (reducing power). It is a central pathway that produces important precursor metabolites: six-carbon compounds of glucose-6P and fructose-6P and three-carbon compounds of glycerone-P, glyceraldehyde-3P, glycerate-3P, phosphoenolpyruvate, and pyruvate. Acetyl-CoA, another important precursor metabolite, is produced by oxidative decarboxylation of pyruvate. When the enzyme genes of this pathway are examined in completely sequenced genomes, the reaction steps of three-carbon compounds from glycerone-P to pyruvate form a conserved core module, which is found in almost all organisms and which sometimes contains operon structures in bacterial genomes. Gluconeogenesis is a synthesis pathway of glucose from noncarbohydrate precursors. It is essentially a reversal of glycolysis with minor variations of alternative paths.

[Glycolysis (Embden-Meyerhof pathway), glucose => pyruvate (module M00001, complete in this genome)]
1. alpha-D-Glucose => alpha-D-Glucose 6-phosphate. ATP + alpha-D-Glucose <=> ADP + alpha-D-Glucose 6-phosphate (R01786, EC 2.7.1.1, 2.7.1.2). Catalysed by hexokinase: 111931491, HK1 (111931492), HK3 (111935460), 111938897; glucokinase: GCK (111938902). Alternatively: alpha-D-Glucose + ADP <=> alpha-D-Glucose 6-phosphate + AMP (R09085, EC 2.7.1.147). Catalysed by ADP-dependent glucokinase: ADPGK (111933914).
2. alpha-D-Glucose 6-phosphate <=> D-Fructose 6-phosphate (R13199, EC 5.3.1.9). Catalysed by glucose-6-phosphate isomerase: GPI (111934789).
3. D-Fructose 6-phosphate => D-Fructose 1,6-bisphosphate. ATP + D-Fructose 6-phosphate <=> ADP + D-Fructose 1,6-bisphosphate (R00756, EC 2.7.1.11). Catalysed by 6-phosphofructokinase 1: PFKP (111924068), PFKL (111941974), PFKM (111940514).
4. D-Fructose 1,6-bisphosphate <=> Glycerone phosphate + D-Glyceraldehyde 3-phosphate (R01068, EC 4.1.2.13). Catalysed by fructose-bisphosphate aldolase, class I: ALDOC (111937760), ALDOB (111941208).
5. Glycerone phosphate <=> D-Glyceraldehyde 3-phosphate. D-Glyceraldehyde 3-phosphate <=> Glycerone phosphate (R01015, EC 5.3.1.1). Catalysed by triosephosphate isomerase (TIM): TPI1 (111944949).
6. D-Glyceraldehyde 3-phosphate <=> 3-Phospho-D-glyceroyl phosphate. D-Glyceraldehyde 3-phosphate + Orthophosphate + NAD+ <=> 3-Phospho-D-glyceroyl phosphate + NADH + H+ (R01061, EC 1.2.1.12). Catalysed by glyceraldehyde 3-phosphate dehydrogenase (phosphorylating): GAPDH (111943088).
7. 3-Phospho-D-glyceroyl phosphate <=> 3-Phospho-D-glycerate. ATP + 3-Phospho-D-glycerate <=> ADP + 3-Phospho-D-glyceroyl phosphate (R01512, EC 2.7.2.3). Catalysed by phosphoglycerate kinase: PGK1 (111929216).
8. 3-Phospho-D-glycerate <=> 2-Phospho-D-glycerate. 2-Phospho-D-glycerate <=> 3-Phospho-D-glycerate (R01518, EC 5.4.2.11). Catalysed by 2,3-bisphosphoglycerate-dependent phosphoglycerate mutase: PGAM1 (111931236); bisphosphoglycerate/phosphoglycerate mutase: BPGM (111928156).
9. 2-Phospho-D-glycerate <=> Phosphoenolpyruvate. 2-Phospho-D-glycerate <=> Phosphoenolpyruvate + H2O (R00658, EC 4.2.1.11). Catalysed by enolase 1/2/3: ENO1 (111938676), ENO2 (111938227); enolase 4: ENO4 (111930962).
10. Phosphoenolpyruvate => Pyruvate. ATP + Pyruvate <=> ADP + Phosphoenolpyruvate (R00200, EC 2.7.1.40). Catalysed by pyruvate kinase: PKM (111934299).

[Gluconeogenesis, oxaloacetate => fructose-6P (module M00003, complete in this genome)]
1. Oxaloacetate => Phosphoenolpyruvate. GTP + Oxaloacetate <=> GDP + Phosphoenolpyruvate + CO2 (R00431, EC 4.1.1.32). Catalysed by phosphoenolpyruvate carboxykinase (GTP): PCK1 (111938019). Alternatively: ITP + Oxaloacetate <=> IDP + Phosphoenolpyruvate + CO2 (R00726, EC 4.1.1.32). Catalysed by phosphoenolpyruvate carboxykinase (GTP): PCK1.
2. Phosphoenolpyruvate <=> 2-Phospho-D-glycerate. Reaction R00658 (ENO1, ENO2, ENO4), as in step 9 of module M00001.
3. 2-Phospho-D-glycerate <=> 3-Phospho-D-glycerate. Reaction R01518 (PGAM1, BPGM), as in step 8 of module M00001.
4. 3-Phospho-D-glycerate <=> 3-Phospho-D-glyceroyl phosphate. Reaction R01512 (PGK1), as in step 7 of module M00001.
5. 3-Phospho-D-glyceroyl phosphate <=> D-Glyceraldehyde 3-phosphate. Reaction R01061 (GAPDH), as in step 6 of module M00001.
6. D-Glyceraldehyde 3-phosphate <=> Glycerone phosphate. Reaction R01015 (TPI1), as in step 5 of module M00001.
7. Glycerone phosphate + D-Glyceraldehyde 3-phosphate <=> D-Fructose 1,6-bisphosphate. Reaction R01068 (ALDOC, ALDOB), as in step 4 of module M00001.
8. D-Fructose 1,6-bisphosphate => D-Fructose 6-phosphate. D-Fructose 1,6-bisphosphate + H2O <=> D-Fructose 6-phosphate + Orthophosphate (R00762, EC 3.1.3.11). Catalysed by fructose-1,6-bisphosphatase I: FBP1 (111941787), 111941789.

[Pyruvate oxidation, pyruvate => acetyl-CoA (module M00307, complete in this genome)]
1. Pyruvate + Thiamin diphosphate => 2-(alpha-Hydroxyethyl)thiamine diphosphate. Pyruvate + Thiamin diphosphate <=> 2-(alpha-Hydroxyethyl)thiamine diphosphate + CO2 (R00014, EC 1.2.4.1). Catalysed by pyruvate dehydrogenase E1 component subunit alpha: PDHA1 (111922872); pyruvate dehydrogenase E1 component subunit beta: PDHB (111935291).
2. 2-(alpha-Hydroxyethyl)thiamine diphosphate + Enzyme N6-(lipoyl)lysine <=> [Dihydrolipoyllysine-residue acetyltransferase] S-acetyldihydrolipoyllysine + Thiamin diphosphate (R03270, EC 1.2.4.1). Catalysed by pyruvate dehydrogenase E1 component subunit alpha: PDHA1; pyruvate dehydrogenase E1 component subunit beta: PDHB.
3. [Dihydrolipoyllysine-residue acetyltransferase] S-acetyldihydrolipoyllysine <=> Acetyl-CoA + Enzyme N6-(dihydrolipoyl)lysine. Acetyl-CoA + Enzyme N6-(dihydrolipoyl)lysine <=> CoA + [Dihydrolipoyllysine-residue acetyltransferase] S-acetyldihydrolipoyllysine (R02569, EC 2.3.1.12). Catalysed by pyruvate dehydrogenase E2 component (dihydrolipoyllysine-residue acetyltransferase): DLAT (111939285).
- Alternative to steps 1-3: Pyruvate => Acetyl-CoA. Pyruvate + CoA + NAD+ <=> Acetyl-CoA + CO2 + NADH + H+ (R00209, EC 1.2.1.104). Catalysed by pyruvate dehydrogenase E1 component subunit alpha: PDHA1; pyruvate dehydrogenase E1 component subunit beta: PDHB; dihydrolipoyl dehydrogenase: DLD (111923058); pyruvate dehydrogenase E2 component (dihydrolipoyllysine-residue acetyltransferase): DLAT.
4. Enzyme N6-(dihydrolipoyl)lysine <=> Enzyme N6-(lipoyl)lysine. Enzyme N6-(dihydrolipoyl)lysine + NAD+ <=> Enzyme N6-(lipoyl)lysine + NADH + H+ (R07618, EC 1.8.1.4). Catalysed by dihydrolipoyl dehydrogenase: DLD.

[Further reactions]
- alpha-D-Glucose <=> beta-D-Glucose (R01602, EC 5.1.3.3). Catalysed by aldose 1-epimerase: GALM (111926567).
- beta-D-Glucose => beta-D-Glucose 6-phosphate. ATP + beta-D-Glucose <=> ADP + beta-D-Glucose 6-phosphate (R01600, EC 2.7.1.1, 2.7.1.2). Catalysed by hexokinase: 111931491, HK1, HK3, 111938897; glucokinase: GCK.
- beta-D-Glucose <=> beta-D-Glucose 6-phosphate. beta-D-Glucose + ADP <=> beta-D-Glucose 6-phosphate + AMP (R09086, EC 2.7.1.147). Catalysed by ADP-dependent glucokinase: ADPGK.
- alpha-D-Glucose 6-phosphate => alpha-D-Glucose. alpha-D-Glucose 6-phosphate + H2O <=> alpha-D-Glucose + Orthophosphate (R01788, EC 3.1.3.9). Catalysed by glucose-6-phosphatase: G6PC2 (111932120), G6PC3 (111940090), G6PC1 (111940133).
- alpha-D-Glucose 6-phosphate <=> beta-D-Glucose 6-phosphate (R02739, EC 5.3.1.9). Catalysed by glucose-6-phosphate isomerase: GPI.
- alpha-D-Glucose 6-phosphate <=> beta-D-Fructose 6-phosphate (R02740, EC 5.3.1.9). Catalysed by glucose-6-phosphate isomerase: GPI.
- 3-Phospho-D-glyceroyl phosphate <=> 2,3-Bisphospho-D-glycerate (R01662, EC 5.4.2.4). Catalysed by bisphosphoglycerate/phosphoglycerate mutase: BPGM.
- 2,3-Bisphospho-D-glycerate <=> 3-Phospho-D-glycerate. 2,3-Bisphospho-D-glycerate + Protein histidine <=> 3-Phospho-D-glycerate + Protein N(tau)-phospho-L-histidine (R01516, EC 5.4.2.11). Catalysed by bisphosphoglycerate/phosphoglycerate mutase: BPGM.
- 2,3-Bisphospho-D-glycerate => 2-Phospho-D-glycerate. 2,3-Bisphospho-D-glycerate + H2O <=> 2-Phospho-D-glycerate + Orthophosphate (R09532, EC 3.1.3.80). Catalysed by multiple inositol-polyphosphate phosphatase / 2,3-bisphosphoglycerate 3-phosphatase: MINPP1 (111931623).
- Acetate => Acetyl-CoA. ATP + Acetate + CoA <=> AMP + Diphosphate + Acetyl-CoA (R00235, EC 6.2.1.1). Catalysed by acetyl-CoA synthetase: 111929981, ACSS1 (111926343), ACSS2 (111938279).
- Acetaldehyde <=> Acetate. Acetaldehyde + NAD+ + H2O <=> Acetate + NADH + H+ (R00710, EC 1.2.1.3). Catalysed by aldehyde dehydrogenase (NAD+): ALDH2 (111936423), 111937815, 111937817; aldehyde dehydrogenase family 9 member A1: ALDH9A1 (111932630); aldehyde dehydrogenase family 7 member A1: ALDH7A1 (111941214).
- Acetaldehyde <=> Acetate. Acetaldehyde + NADP+ + H2O <=> Acetate + NADPH + H+ (R00711, EC 1.2.1.5). Catalysed by aldehyde dehydrogenase (NAD(P)+): 111930508, 111930509.
- (S)-Lactate <=> Pyruvate. (S)-Lactate + NAD+ <=> Pyruvate + NADH + H+ (R00703, EC 1.1.1.27). Catalysed by L-lactate dehydrogenase: 111930798, LDHB (111929610).
- Ethanol <=> Acetaldehyde. Ethanol + NADP+ <=> Acetaldehyde + NADPH + H+ (R00746, EC 1.1.1.2). Catalysed by alcohol dehydrogenase (NADP+): AKR1A1 (111933109).
- Ethanol <=> Acetaldehyde. Ethanol + NAD+ <=> Acetaldehyde + NADH + H+ (R00754, EC 1.1.1.1). Catalysed by S-(hydroxymethyl)glutathione dehydrogenase / alcohol dehydrogenase: 111929430; alcohol dehydrogenase 1/7: 111929431, 111929433, 111929434.
- D-Glucose 1-phosphate <=> alpha-D-Glucose 6-phosphate (R00959, EC 5.4.2.2). Catalysed by phosphoglucomutase: PGM1 (111932973); phosphoglucomutase / phosphopentomutase: PGM2 (111928110).

[Compounds on the reference map, across all species]
Pyruvate; Acetyl-CoA; D-Glucose; Acetate; Oxaloacetate; Thiamin diphosphate; Phosphoenolpyruvate; Acetaldehyde; D-Fructose 6-phosphate; D-Glucose 1-phosphate; Glycerone phosphate; D-Glyceraldehyde 3-phosphate; (S)-Lactate; 3-Phospho-D-glycerate; beta-D-Glucose; 3-Phospho-D-glyceroyl phosphate; alpha-D-Glucose; D-Fructose 1,6-bisphosphate; Ethanol; 2-Phospho-D-glycerate; alpha-D-Glucose 6-phosphate; 2,3-Bisphospho-D-glycerate; beta-D-Glucose 6-phosphate; Salicin; 2-(alpha-Hydroxyethyl)thiamine diphosphate; Arbutin; Arbutin 6-phosphate; Salicin 6-phosphate; Enzyme N6-(lipoyl)lysine; Enzyme N6-(dihydrolipoyl)lysine; [Dihydrolipoyllysine-residue acetyltransferase] S-acetyldihydrolipoyllysine

[Modules complete in this genome]
- Glycolysis, core module involving three-carbon compounds (M00002)
- Gluconeogenesis, oxaloacetate => fructose-6P (M00003)
- Glycolysis (Embden-Meyerhof pathway), glucose => pyruvate (M00001)
- Pyruvate oxidation, pyruvate => acetyl-CoA (M00307)

[Related pathways]
- Citrate cycle (TCA cycle); Pentose phosphate pathway; Starch and sucrose metabolism; Pyruvate metabolism; Propanoate metabolism
